(R)-pantothenate biosynthesis in Tissierella pigra

Class: Cofactor biosynthesis. Proteins placed by automatic annotation (unreviewed entries).

Sub-pathway: (R)-pantoate from 3-methyl-2-oxobutanoate
Step 1 of 2: 3-methyl-2-oxobutanoate hydroxymethyltransferase (EC 2.1.2.11). Genes: panB (FYJ83_16475, A0A6N7Y3L0)
  (6R)-5,10-methylene-5,6,7,8-tetrahydrofolate + 3-methyl-2-oxobutanoate + H2O = 2-dehydropantoate + (6S)-5,6,7,8-tetrahydrofolate [RHEA:11824]

Sub-pathway: beta-alanine from L-aspartate
Step 1 of 1: aspartate 1-decarboxylase (EC 4.1.1.11). Genes: panD (FYJ83_16485, A0A6N7Y4S4)
  L-aspartate + H(+) = beta-alanine + CO2 [RHEA:19497]

Sub-pathway: (R)-pantothenate from (R)-pantoate and beta-alanine
Step 1 of 1: pantoate--beta-alanine ligase (AMP-forming) (EC 6.3.2.1). Genes: panC (FYJ83_16480, A0A6N7XLY7)
  (R)-pantoate + beta-alanine + ATP = (R)-pantothenate + AMP + diphosphate + H(+) [RHEA:10912]
